Pathway: Retrograde endocannabinoid signaling - Lemur catta (Ring-tailed lemur)
KEGG pathway lcat04723
Organism: Lemur catta (Ring-tailed lemur) (Eukaryotes > Animals > Mammals > Primates)
Derived from the reference map by orthology, which does not show that the pathway is active here.
Class: Organismal Systems > Nervous system

Endogenous cannabinoids (endocannabinoids) serve as retrograde messengers at synapses in various regions of the brain. The family of endocannabinoids includes at least five derivatives of arachidonic acid; the two best characterized are arachydonoyl ethanolamide (anandamide, AEA) and 2-arachydonoil glycerol (2AG). They are released from postsynaptic neurons upon postsynaptic depolarization and/or receptor activation. The released endocannabinoids then activate the CB1 receptors (CB1R) at presynaptic terminals and suppress the release of inhibitory transmitter GABA (depolarization-induced suppression of inhibition, DSI) or excitatory transmitter glutamate (depolarization-induced suppression of excitation, DSE) by inhibiting Ca2+ channels. Besides the well-known expression of the CB1R in the plasma membrane, this receptor is also present in mitochondrial membranes, where it reduces the mitochondrial respiration and contributes to DSI. Whereas DSI and DSE result in short-term synaptic plasticity, endocannabinoids also mediate long-term synaptic changes (eCB-LTD). Persistent activation of CB1 receptors over a period of minutes triggers eCB-LTD by a RIM1alpha-dependent mechanism.

## Interactions and regulation (reference wiring, genes placed by orthology)
  Key: -> activation, -| inhibition, => induced expression, =| repressed expression, --- binding, -+- dissociation, ..> indirect effect, -/- lost interaction, ... state change.
  L-Glutamate -> GRIA1 group (GRIA1, GRIA2, GRIA3, GRIA4); GRM1/GRM5
  GRM1/GRM5 -> GNAQ
  GNAQ -> PLCB4 group (PLCB4, PLCB1, PLCB2, PLCB3)
  PLCB4 group -> Diacylglycerol
  Diacylglycerol -> PRKCA/PRKCB/PRKCG
  D-myo-Inositol 1,4,5-trisphosphate -> ITPR1/ITPR2/ITPR3
  Calcium cation -> PRKCA/PRKCB/PRKCG
  2-Arachidonoylglycerol -> CNR1
  CNR1 -> GNAI2 group (GNAI2, GNAI3, GNAI1, GNAO1, GNB1, GNB2, GNB3, GNB4, GNB5, GNG3, GNG4, GNG7, GNG8, GNG10, GNG11, GNG12, GNG14, GNG13, GNGT1, GNGT2, 123648542 [GNG5])
  GNAI2 group -> KCNJ3 group (KCNJ3, KCNJ6, KCNJ9, KCNJ5, 123650029 [KCNJ3]); MAPK1 group (MAPK1, MAPK3, MAPK9, MAPK10, MAPK8, MAPK14, MAPK13, MAPK12, MAPK11)
  GNAI2 group -| CACNA1A/CACNA1B; ADCY1 group (ADCY1, ADCY2, ADCY3, ADCY4, ADCY5, ADCY6, ADCY7, ADCY8, ADCY9)
  Anandamide -> CNR1
  ADCY1 group -> 3',5'-Cyclic AMP
  3',5'-Cyclic AMP -> PRKACB/PRKACA
  2-Arachidonoylglycerol is linked to CNR1 (relation type not given)
  CNR1 is linked to GNAI2 group (relation type not given)
  GNAI2 group is linked to ADCY1 group (relation type not given)
  ADCY1 group is linked to 3',5'-Cyclic AMP (relation type not given)
  3',5'-Cyclic AMP is linked to PRKACB/PRKACA (relation type not given)
  PRKACB/PRKACA -| ND1 group (ND1, ND2, ND3, ND4, ND4L, ND5, ND6, NDUFV1, NDUFV2, NDUFV3, NDUFA1, NDUFA2, NDUFA3, COXFA4L2, COXFA4, NDUFA5, NDUFA6, NDUFA7, NDUFA8, NDUFA9, NDUFA10, NDUFAB1, NDUFA11, NDUFA12, NDUFA13, NDUFB1, NDUFB2, NDUFB3, NDUFB4, NDUFB5, NDUFB6, NDUFB8, NDUFB9, NDUFB10, NDUFB11, NDUFS1, NDUFS2, NDUFS3, NDUFS4, NDUFS5, NDUFS6, NDUFS7, NDUFS8, NDUFC1, 123642737 [NDUFA1], 123646445 [NDUFA1], 123631742 [NDUFA3], 123621590 [NDUFA4], 123635659 [NDUFA4], 123638210 [NDUFA4], 123639645 [NDUFB1], 123644357 [NDUFB3], 123633420 [NDUFB4], 123634125 [NDUFB7], 123636997 [NDUFB7], 123637869 [NDUFB7], 123631545 [NDUFS5], 123626307 [NDUFS7], 123642293 [NDUFC2])
  Anandamide is linked to CNR1 (relation type not given)

## Genes
  GNGT2 (123620748): guanine nucleotide-binding protein G(I)/G(S)/G(O) subunit gamma-T2 [K04549]
  PRKCA (123621118): protein kinase C alpha type isoform X1 [K02677; EC 2.7.11.13]
  NDUFV2 (123621509): NADH dehydrogenase [ubiquinone] flavoprotein 2, mitochondrial [K03943; EC 7.1.1.2]
  123621590: NADH dehydrogenase (ubiquinone) 1 alpha subcomplex subunit 4 [K03948]
  MAPK9 (123621799): mitogen-activated protein kinase 9 isoform X1 [K04440; EC 2.7.11.24]
  PLCB4 (123622057): 1-phosphatidylinositol 4,5-bisphosphate phosphodiesterase beta-4 isoform X1 [K05858; EC 3.1.4.11]
  PLCB1 (123622065): 1-phosphatidylinositol 4,5-bisphosphate phosphodiesterase beta-1 isoform X1 [K05858; EC 3.1.4.11]
  SLC32A1 (123622335): vesicular inhibitory amino acid transporter [K15015]
  GNB5 (123622795): guanine nucleotide-binding protein subunit beta-5 [K04539]
  ABHD6 (123623143): monoacylglycerol lipase ABHD6 [K13700; EC 3.1.1.23]
  CACNA1D (123623167): voltage-dependent L-type calcium channel subunit alpha-1D [K04851]
  GNAI2 (123623249): guanine nucleotide-binding protein G(i) subunit alpha-2 [K04630]
  ITPR1 (123623574): inositol 1,4,5-trisphosphate receptor type 1 isoform X1 [K04958]
  SLC17A7 (123623827): vesicular glutamate transporter 1 [K12302]
  GNG8 (123623917): guanine nucleotide-binding protein G(I)/G(S)/G(O) subunit gamma-8 [K04544]
  GABRG1 (123624085): gamma-aminobutyric acid receptor subunit gamma-1 [K05186]
  PLCB2 (123624366): 1-phosphatidylinositol 4,5-bisphosphate phosphodiesterase beta-2 isoform X1 [K05858; EC 3.1.4.11]
  PRKCG (123624654): LOW QUALITY PROTEIN: protein kinase C gamma type [K19663; EC 2.7.11.13]
  NDUFA3 (123624681): NADH dehydrogenase [ubiquinone] 1 alpha subcomplex subunit 3 [K03947]
  GABRB1 (123624805): LOW QUALITY PROTEIN: gamma-aminobutyric acid receptor subunit beta-1 [K05181]
  GABRA2 (123624857): gamma-aminobutyric acid receptor subunit alpha-2 isoform X1 [K05175]
  GABRA4 (123624869): gamma-aminobutyric acid receptor subunit alpha-4 [K05175]
  GNAO1 (123625313): guanine nucleotide-binding protein G(o) subunit alpha isoform X1 [K04534]
  ADCY7 (123625466): adenylate cyclase type 7 isoform X1 [K08047; EC 4.6.1.1]
  MGLL (123625728): monoglyceride lipase isoform X1 [K01054; EC 3.1.1.23]
  MAPK1 (123626228): mitogen-activated protein kinase 1 [K04371; EC 2.7.11.24]
  123626307: NADH dehydrogenase [ubiquinone] iron-sulfur protein 7, mitochondrial isoform X1 [K03940; EC 7.1.1.2]
  CACNA1S (123626819): voltage-dependent L-type calcium channel subunit alpha-1S [K04857]
  PTGS2 (123626853): prostaglandin G/H synthase 2 [K11987; EC 1.14.99.1]
  MAPK10 (123627295): mitogen-activated protein kinase 10 isoform X1 [K04440; EC 2.7.11.24]
  GNG4 (123627584): guanine nucleotide-binding protein G(I)/G(S)/G(O) subunit gamma-4 [K04541]
  GRIA3 (123628103): glutamate receptor 3 [K05199]
  NDUFB11 (123628649): NADH dehydrogenase [ubiquinone] 1 beta subcomplex subunit 11, mitochondrial [K11351]
  GABRQ (123628685): gamma-aminobutyric acid receptor subunit theta [K05192]
  GABRA3 (123628686): gamma-aminobutyric acid receptor subunit alpha-3 isoform X1 [K05175]
  GABRE (123628692): gamma-aminobutyric acid receptor subunit epsilon [K05185]
  NDUFA1 (123628789): NADH dehydrogenase [ubiquinone] 1 alpha subcomplex subunit 1 [K03945]
  CACNA1F (123628833): voltage-dependent L-type calcium channel subunit alpha-1F isoform X1 [K04853]
  GNB4 (123630284): guanine nucleotide-binding protein subunit beta-4 [K04538]
  NDUFB5 (123630288): NADH dehydrogenase [ubiquinone] 1 beta subcomplex subunit 5, mitochondrial [K03961]
  ADCY5 (123630472): adenylate cyclase type 5 isoform X1 [K08045; EC 4.6.1.1]
  NDUFB4 (123630502): NADH dehydrogenase [ubiquinone] 1 beta subcomplex subunit 4 [K03960]
  KCNJ6 (123630738): G protein-activated inward rectifier potassium channel 2 [K05000]
  NDUFV3 (123630777): NADH dehydrogenase [ubiquinone] flavoprotein 3, mitochondrial isoform X1 [K03944]
  GNG13 (123631427): guanine nucleotide-binding protein G(I)/G(S)/G(O) subunit gamma-13 [K04547]
  NDUFB10 (123631474): NADH dehydrogenase [ubiquinone] 1 beta subcomplex subunit 10 [K03966]
  DAGLB (123631539): diacylglycerol lipase-beta isoform X1 [K13806; EC 3.1.1.116]
  123631545: NADH dehydrogenase (ubiquinone) Fe-S protein 5 [K03938]
  GNB2 (123631640): guanine nucleotide-binding protein G(I)/G(S)/G(T) subunit beta-2 [K04537]
  123631742: NADH dehydrogenase (ubiquinone) 1 alpha subcomplex subunit 3 [K03947]
  CNR1 (123632194): cannabinoid receptor 1 isoform X1 [K04277]
  ADCY9 (123632319): adenylate cyclase type 9 isoform X1 [K08049; EC 4.6.1.1]
  NDUFAB1 (123632485): acyl carrier protein, mitochondrial [K03955]
  PRKCB (123632490): protein kinase C beta type isoform X1 [K19662; EC 2.7.11.13]
  MAPK3 (123632778): mitogen-activated protein kinase 3 isoform X1 [K04371; EC 2.7.11.24]
  NDUFS7 (123632797): NADH dehydrogenase [ubiquinone] iron-sulfur protein 7, mitochondrial isoform X1 [K03940; EC 7.1.1.2]
  ITPR3 (123632820): inositol 1,4,5-trisphosphate receptor type 3 isoform X1 [K04960]
  MAPK14 (123632869): mitogen-activated protein kinase 14 isoform X1 [K04441; EC 2.7.11.24]
  MAPK13 (123632871): mitogen-activated protein kinase 13 [K04441; EC 2.7.11.24]
  RIMS1 (123632992): regulating synaptic membrane exocytosis protein 1 isoform X1 [K15291]
  GABRR1 (123633062): gamma-aminobutyric acid receptor subunit rho-1 isoform X1 [K05190]
  GABRR2 (123633064): gamma-aminobutyric acid receptor subunit rho-2 [K05190]
  GNG7 (123633190): guanine nucleotide-binding protein G(I)/G(S)/G(O) subunit gamma-7 [K04543]
  GRM1 (123633346): metabotropic glutamate receptor 1 isoform X1 [K04603]
  123633420: NADH dehydrogenase (ubiquinone) 1 beta subcomplex subunit 4 [K03960]
  123634125: NADH dehydrogenase (ubiquinone) 1 beta subcomplex subunit 7 [K03963]
  FAAH (123634177): fatty-acid amide hydrolase 1 [K15528; EC 3.5.1.99]
  GABRD (123634750): gamma-aminobutyric acid receptor subunit delta [K05184]
  GNAI3 (123635002): guanine nucleotide-binding protein G(i) subunit alpha-3 [K04630]
  KCNJ9 (123635181): G protein-activated inward rectifier potassium channel 3 [K05002]
  NDUFS2 (123635220): NADH dehydrogenase [ubiquinone] iron-sulfur protein 2, mitochondrial [K03935; EC 7.1.1.2]
  PRKACB (123635476): cAMP-dependent protein kinase catalytic subunit beta isoform X1 [K04345; EC 2.7.11.11]
  GNG12 (123635536): guanine nucleotide-binding protein G(I)/G(S)/G(O) subunit gamma-12 [K04347]
  NDUFA7 (123635558): NADH dehydrogenase [ubiquinone] 1 alpha subcomplex subunit 7 isoform X1 [K03951]
  123635659: NADH dehydrogenase (ubiquinone) 1 alpha subcomplex subunit 4 [K03948]
  NDUFS5 (123635724): NADH dehydrogenase [ubiquinone] iron-sulfur protein 5 [K03938]
  GNB1 (123636000): guanine nucleotide-binding protein G(I)/G(S)/G(T) subunit beta-1 [K04536]
  NDUFA11 (123636458): NADH dehydrogenase [ubiquinone] 1 alpha subcomplex subunit 11 [K03956]
  ADCY3 (123636670): adenylate cyclase type 3 [K08043; EC 4.6.1.1]
  123636997: NADH dehydrogenase (ubiquinone) 1 beta subcomplex subunit 7 [K03963]
  GNG14 (123637148): LOW QUALITY PROTEIN: putative guanine nucleotide-binding protein G(I)/G(S)/G(O) subunit gamma-14 [K04347]
  CACNA1A (123637429): voltage-dependent P/Q-type calcium channel subunit alpha-1A isoform X1 [K04344]
  PRKACA (123637748): cAMP-dependent protein kinase catalytic subunit alpha isoform X1 [K04345; EC 2.7.11.11]
  NDUFA2 (123637866): NADH dehydrogenase [ubiquinone] 1 alpha subcomplex subunit 2 [K03946]
  123637869: NADH dehydrogenase (ubiquinone) 1 beta subcomplex subunit 7 [K03963]
  GABRP (123637968): gamma-aminobutyric acid receptor subunit pi [K05189]
  GABRG2 (123637995): gamma-aminobutyric acid receptor subunit gamma-2 isoform X1 [K05186]
  GABRA1 (123637997): gamma-aminobutyric acid receptor subunit alpha-1 [K05175]
  GABRB2 (123637998): gamma-aminobutyric acid receptor subunit beta-2 isoform X1 [K05181]
  GRIA1 (123638043): glutamate receptor 1 isoform X1 [K05197]
  123638210: NADH dehydrogenase (ubiquinone) 1 alpha subcomplex subunit 4 [K03948]
  NDUFA13 (123638412): NADH dehydrogenase [ubiquinone] 1 alpha subcomplex subunit 13 [K11353]
  GRIA2 (123638517): glutamate receptor 2 isoform X1 [K05198]
  NDUFC1 (123638560): NADH dehydrogenase [ubiquinone] 1 subunit C1, mitochondrial [K03967]
  GABRA6 (123638879): gamma-aminobutyric acid receptor subunit alpha-6 [K05175]
  SLC17A8 (123639396): vesicular glutamate transporter 3 isoform X1 [K12302]
  NDUFA12 (123639435): NADH dehydrogenase [ubiquinone] 1 alpha subcomplex subunit 12 [K11352]
  COXFA4L2 (123639613): NADH dehydrogenase [ubiquinone] 1 alpha subcomplex subunit 4-like 2 [K03948]
  123639645: NADH dehydrogenase (ubiquinone) 1 beta subcomplex subunit 1 [K03957]
  ITPR2 (123639915): inositol 1,4,5-trisphosphate receptor type 2 isoform X1 [K04959]
  GNB3 (123640104): guanine nucleotide-binding protein G(I)/G(S)/G(T) subunit beta-3 [K07825]
  NDUFA9 (123640141): NADH dehydrogenase [ubiquinone] 1 alpha subcomplex subunit 9, mitochondrial [K03953]
  CACNA1C (123640189): voltage-dependent L-type calcium channel subunit alpha-1C isoform X1 [K04850]
  NDUFA6 (123640284): NADH dehydrogenase [ubiquinone] 1 alpha subcomplex subunit 6 [K03950]
  ADCY6 (123640442): adenylate cyclase type 6 isoform X1 [K08046; EC 4.6.1.1]
  MAPK12 (123640770): mitogen-activated protein kinase 12 [K04441; EC 2.7.11.24]
  MAPK11 (123640771): mitogen-activated protein kinase 11 isoform X1 [K04441; EC 2.7.11.24]
  KCNJ5 (123640996): G protein-activated inward rectifier potassium channel 4 [K04999]
  DAGLA (123641263): diacylglycerol lipase-alpha [K13806; EC 3.1.1.116]
  GNG3 (123641343): guanine nucleotide-binding protein G(I)/G(S)/G(O) subunit gamma-3 [K04540]
  PLCB3 (123641430): 1-phosphatidylinositol 4,5-bisphosphate phosphodiesterase beta-3 isoform X1 [K05858; EC 3.1.4.11]
  SLC17A6 (123641680): vesicular glutamate transporter 2 isoform X1 [K12302]
  GRIA4 (123641763): glutamate receptor 4 isoform X1 [K05200]
  GRM5 (123642238): metabotropic glutamate receptor 5 isoform X1 [K04604]
  123642293: NADH dehydrogenase (ubiquinone) 1 subunit C2 [K03968]
  GABRR3 (123642471): gamma-aminobutyric acid receptor subunit rho-3 [K05190]
  NDUFS3 (123642684): NADH dehydrogenase [ubiquinone] iron-sulfur protein 3, mitochondrial [K03936; EC 7.1.1.2]
  123642737: NADH dehydrogenase (ubiquinone) 1 alpha subcomplex subunit 1 [K03945]
  NDUFS8 (123642823): NADH dehydrogenase [ubiquinone] iron-sulfur protein 8, mitochondrial [K03941; EC 7.1.1.2]
  NDUFV1 (123642832): NADH dehydrogenase [ubiquinone] flavoprotein 1, mitochondrial [K03942; EC 7.1.1.2]
  KCNJ3 (123643345): G protein-activated inward rectifier potassium channel 1 isoform X1 [K04997]
  NDUFA10 (123643524): NADH dehydrogenase [ubiquinone] 1 alpha subcomplex subunit 10, mitochondrial [K03954]
  NDUFB3 (123643900): NADH dehydrogenase [ubiquinone] 1 beta subcomplex subunit 3 [K03959]
  NDUFS1 (123644088): NADH-ubiquinone oxidoreductase 75 kDa subunit, mitochondrial [K03934; EC 7.1.1.2]
  ADCY8 (123644339): adenylate cyclase type 8 isoform X1 [K08048; EC 4.6.1.1]
  123644357: NADH dehydrogenase (ubiquinone) 1 beta subcomplex subunit 3 [K03959]
  GABRG3 (123644398): gamma-aminobutyric acid receptor subunit gamma-3 [K05186]
  NDUFB9 (123644439): NADH dehydrogenase [ubiquinone] 1 beta subcomplex subunit 9 [K03965]
  GABRB3 (123644640): gamma-aminobutyric acid receptor subunit beta-3 isoform X1 [K05181]
  GABRA5 (123645191): gamma-aminobutyric acid receptor subunit alpha-5 [K05175]
  NDUFB1 (123645245): NADH dehydrogenase [ubiquinone] 1 beta subcomplex subunit 1 isoform X1 [K03957]
  NDUFA8 (123645738): NADH dehydrogenase [ubiquinone] 1 alpha subcomplex subunit 8 [K03952]
  NDUFB6 (123646230): NADH dehydrogenase [ubiquinone] 1 beta subcomplex subunit 6 [K03962]
  GNAQ (123646308): guanine nucleotide-binding protein G(q) subunit alpha [K04634]
  CACNA1B (123646347): voltage-dependent N-type calcium channel subunit alpha-1B isoform X1 [K04849]
  123646445: NADH dehydrogenase (ubiquinone) 1 alpha subcomplex subunit 1 [K03945]
  GNG10 (123646542): guanine nucleotide-binding protein G(I)/G(S)/G(O) subunit gamma-10 isoform X1 [K04545]
  NAPEPLD (123647080): N-acyl-phosphatidylethanolamine-hydrolyzing phospholipase D isoform X1 [K13985; EC 3.1.4.54]
  GNAI1 (123647150): guanine nucleotide-binding protein G(i) subunit alpha-1 [K04630]
  GNGT1 (123647151): guanine nucleotide-binding protein G(T) subunit gamma-T1 [K04548]
  ADCY1 (123647256): adenylate cyclase type 1 [K08041; EC 4.6.1.1]
  GNG11 (123647376): guanine nucleotide-binding protein G(I)/G(S)/G(O) subunit gamma-11 [K04546]
  NDUFA5 (123647452): NADH dehydrogenase [ubiquinone] 1 alpha subcomplex subunit 5 [K03949]
  NDUFB2 (123647646): NADH dehydrogenase [ubiquinone] 1 beta subcomplex subunit 2, mitochondrial [K03958]
  COXFA4 (123647735): cytochrome c oxidase subunit NDUFA4 [K03948]
  ADCY2 (123648063): adenylate cyclase type 2 [K08042; EC 4.6.1.1]
  NDUFS6 (123648206): NADH dehydrogenase [ubiquinone] iron-sulfur protein 6, mitochondrial isoform X1 [K03939]
  123648542: guanine nucleotide-binding protein G(I)/G(S)/G(O) subunit gamma-5-like [K04542]
  NDUFS4 (123648644): NADH dehydrogenase [ubiquinone] iron-sulfur protein 4, mitochondrial [K03937]
  123650029: potassium inwardly-rectifying channel subfamily J member 3 [K04997]
  NDUFB8 (123650126): NADH dehydrogenase [ubiquinone] 1 beta subcomplex subunit 8, mitochondrial isoform X1 [K03964]
  MAPK8 (123650465): mitogen-activated protein kinase 8 isoform X1 [K04440; EC 2.7.11.24]
  ADCY4 (123650680): adenylate cyclase type 4 isoform X1 [K08044; EC 4.6.1.1]
  ND4 (68929165): NADH dehydrogenase subunit 4 [K03881; EC 7.1.1.2]
  ND6 (68929167): NADH dehydrogenase subunit 6 [K03884; EC 7.1.1.2]
  ND1 (68929174): NADH dehydrogenase subunit 1 [K03878; EC 7.1.1.2]
  ND2 (68929177): NADH dehydrogenase subunit 2 [K03879; EC 7.1.1.2]
  ND3 (68929186): NADH dehydrogenase subunit 3 [K03880; EC 7.1.1.2]
  ND4L (68929187): NADH dehydrogenase subunit 4L [K03882; EC 7.1.1.2]
  ND5 (68929190): NADH dehydrogenase subunit 5 [K03883; EC 7.1.1.2]

## Compounds on the reference map, across all species
L-Glutamate; Calcium cation; Glycerol; Phosphatidylcholine; Diacylglycerol; Ethanolamine; Arachidonate; Potassium cation; 4-Aminobutanoate; Phosphatidylethanolamine; Prostaglandin H2; 3',5'-Cyclic AMP; alpha,alpha'-Trehalose 6-phosphate; D-myo-Inositol 1,4,5-trisphosphate; Sodium cation; Anandamide; 2-Arachidonoylglycerol; N-Arachidonoyl-phosphatidylethanolamine; Phospho-anandamide

## Related pathways
  Oxidative phosphorylation; Calcium signaling pathway; Synaptic vesicle cycle; Glutamatergic synapse; GABAergic synapse
